mevalonate pathway III (archaea) in Minicystis rosea
Subsystem of Minicystis-rosea (paromita98/RECONSTRUCTION-OF-GENOME-SCALE-METABOLIC-MODEL), a genome-scale metabolic model of Minicystis rosea. It holds 7 reactions and 12 genes.

1. Acetyl-CoA:acetyl-CoA C-acetyltransferase, EC 2.3.1.16, 2.3.1.9
   2 Acetyl-CoA ⇌ CoA + Acetoacetyl-CoA  (cytosol)
   Genes: NZ_CP016211_1_11582027_11580825 or NZ_CP016211_1_11746248_11747453 or NZ_CP016211_1_11976313_11975165 or NZ_CP016211_1_12117659_12118888 or NZ_CP016211_1_13986125_13987357 or NZ_CP016211_1_3589610_3588408 or NZ_CP016211_1_3790429_3789248

2. acetyl-CoA:acetoacetyl-CoA C-acetyltransferase (thioester-hydrolysing, carboxymethyl-forming), EC 2.3.3.10, 4.1.3.5
   H2O + Acetyl-CoA + Acetoacetyl-CoA → H+ + CoA + HMG-CoA  (cytosol)
   Genes: NZ_CP016211_1_9430695_9431765

3. (R)-Mevalonate:NADP+ oxidoreductase (CoA acylating), EC 1.1.1.34
   2 H+ + 2 NADPH + HMG-CoA → 2 NADP + CoA + Mevalonic acid  (cytosol)
   Genes: NZ_CP016211_1_5555133_5556290

4. butanoyl-CoA:acetyl-CoA C-butanoyltransferase, EC 2.3.1.16, 2.3.1.9
   Acetyl-CoA + Butyryl-CoA ⇌ CoA + 3-Oxohexanoyl-CoA  (cytosol)
   Genes: NZ_CP016211_1_11582027_11580759 or NZ_CP016211_1_11746263_11747450

5. Isopentenyl phosphate isomerase, EC 5.3.3.2
   Isopentenyl phosphate ⇌ DMAP  (cytosol)
   Genes: NZ_CP016211_1_14547627_14548490

6. isopentenyl phosphate kinase, EC 2.7.4.26
   H+ + ATP + Isopentenyl phosphate ⇌ ADP + Isopentenyldiphosphate  (cytosol)

7. Isopentenyl-diphosphate delta3-delta2-isomerase, EC 5.3.3.2
   Isopentenyldiphosphate ⇌ DMAPP  (cytosol)
   Genes: NZ_CP016211_1_14547627_14548490

Genes: NZ_CP016211_1_11582027_11580825, NZ_CP016211_1_11746248_11747453, NZ_CP016211_1_11976313_11975165, NZ_CP016211_1_12117659_12118888, NZ_CP016211_1_13986125_13987357, NZ_CP016211_1_3589610_3588408, NZ_CP016211_1_3790429_3789248, NZ_CP016211_1_14547627_14548490, NZ_CP016211_1_11582027_11580759, NZ_CP016211_1_11746263_11747450, NZ_CP016211_1_9430695_9431765, NZ_CP016211_1_5555133_5556290